Organism: Oryza brachyantha
Source: MapMan bin assignment (PLAZA 5.0)

Genes assigned to this bin (1):
- LOC102705279 (WD-40 repeat-containing protein MSI3-like)

MapMan bin: Chromatin organisation > nucleosome remodeling > ISWI chromatin remodeling complexes > ISWI-CDM complex > component MSI3
Identifier: 12.4.2.2.2
Parent bin: Chromatin organisation > nucleosome remodeling > ISWI chromatin remodeling complexes > ISWI-CDM complex
